Asparagine biosynthesis in Polymorphospora rubra NBRC 101157

Genome GCF_018324255.1 (Actinomycetota); 1 of 2 orthologous groups present.

- AsnB, Asparagine synthetase B (glutamine-hydrolyzing) (COG0367; EC 6.3.5.4): Prubr_RS00940 (WP_212820687.1, 655 aa), Prubr_RS13710 (WP_212825478.1, 598 aa), Prubr_RS25270 (WP_212817422.1, 594 aa)
Not found in this genome: AsnA (COG2502)
